Glucosinolate biosynthesis in Pseudolactococcus plantarum NBRC 100936
Subsystem of 1348632.3 (emmamglass/ProbioticsAndWomensHealth), a genome-scale metabolic model of Pseudolactococcus plantarum NBRC 100936. It holds 6 reactions and 1 gene.
The model file names no subsystems; reactions are grouped by the subsystem or pathway that their identifiers have in BiGG, VMH, KEGG or MetaCyc, so a group may be only a fragment of its pathway.
Gene identifiers with a prefix, such as lpk:LACPI_0498, appear to be sequence matches in KEGG and can belong to other species.

- 2-(2'-Methylthio)ethylmalate <-> 3-(2'-Methylthio)ethylmalate in the cytosol. 2-(2'-methylthio)ethylmalate hydroxymutase (EC 5.4.4.-), encoded by lpk:LACPI_0498.
- 2-(7'-Methylthio)heptylmalate <-> 3-(7'-Methylthio)heptylmalate in the cytosol. 2-(3'-methylthio)heptylmalate hydroxymutase (EC 5.4.4.-), encoded by lpk:LACPI_0498.
- 2-(4'-Methylthio)butylmalate <-> 3-(4'-Methylthio)butylmalate in the cytosol. 2-(3'-methylthio)butylmalate hydroxymutase (EC 5.4.4.-), encoded by lpk:LACPI_0498.
- 2-(5'-Methylthio)pentylmalate <-> 3-(5'-Methylthio)pentylmalate in the cytosol. 2-(3'-methylthio)pentylmalate hydroxymutase (EC 5.4.4.-), encoded by lpk:LACPI_0498.
- 2-(6'-Methylthio)hexylmalate <-> 3-(6'-Methylthio)hexylmalate in the cytosol. 2-(3'-methylthio)hexylmalate hydroxymutase (EC 5.4.4.-), encoded by lpk:LACPI_0498.
- 2-(3'-Methylthio)propylmalate <-> 3-(3'-Methylthio)propylmalate in the cytosol. 2-(3'-methylthio)propylmalate hydroxymutase (EC 5.4.4.-), encoded by lpk:LACPI_0498.